Isopentenyl diphosphate biosynthesis via DXP pathway in Sedimentitalea arenosa

Class: Isoprenoid biosynthesis. Proteins placed by automatic annotation (unreviewed entries).

Sub-pathway: isopentenyl diphosphate from 1-deoxy-D-xylulose 5-phosphate
Step 1 of 6: 1-deoxy-D-xylulose-5-phosphate reductoisomerase (EC 1.1.1.267). Genes: dxr (JF290_08215, A0A8J7J4M5)
  2-C-methyl-D-erythritol 4-phosphate + NADP(+) = 1-deoxy-D-xylulose 5-phosphate + NADPH + H(+) [RHEA:13717]
Step 2 of 6: 2-C-methyl-D-erythritol 4-phosphate cytidylyltransferase (EC 2.7.7.60). Genes: ispD (JF290_08450, A0A8J7J739)
  2-C-methyl-D-erythritol 4-phosphate + CTP + H(+) = 4-CDP-2-C-methyl-D-erythritol + diphosphate [RHEA:13429]
Step 3 of 6: 4-(cytidine 5'-diphospho)-2-C-methyl-D-erythritol kinase (EC 2.7.1.148). Genes: ispE (JF290_16095, A0A8J7JEV8)
  4-CDP-2-C-methyl-D-erythritol + ATP = 4-CDP-2-C-methyl-D-erythritol 2-phosphate + ADP + H(+) [RHEA:18437]
Step 4 of 6: 2-C-methyl-D-erythritol 2,4-cyclodiphosphate synthase (EC 4.6.1.12). Genes: ispF (JF290_08445, A0A8J7LW08)
  4-CDP-2-C-methyl-D-erythritol 2-phosphate = 2-C-methyl-D-erythritol 2,4-cyclic diphosphate + CMP [RHEA:23864]
Step 5 of 6: (E)-4-hydroxy-3-methylbut-2-enyl-diphosphate synthase (flavodoxin) (EC 1.17.7.3). Genes: ispG (JF290_16585, A0A8J7JJ36)
  (2E)-4-hydroxy-3-methylbut-2-enyl diphosphate + oxidized [flavodoxin] + H2O + 2 H(+) = 2-C-methyl-D-erythritol 2,4-cyclic diphosphate + reduced [flavodoxin] [RHEA:43604]
Step 6 of 6: 4-hydroxy-3-methylbut-2-enyl diphosphate reductase (EC 1.17.7.4). Genes: ispH (JF290_14125, A0A8J7LT39)
  isopentenyl diphosphate + 2 oxidized [2Fe-2S]-[ferredoxin] + H2O = (2E)-4-hydroxy-3-methylbut-2-enyl diphosphate + 2 reduced [2Fe-2S]-[ferredoxin] + 2 H(+) [RHEA:24488]
  dimethylallyl diphosphate + 2 oxidized [2Fe-2S]-[ferredoxin] + H2O = (2E)-4-hydroxy-3-methylbut-2-enyl diphosphate + 2 reduced [2Fe-2S]-[ferredoxin] + 2 H(+) [RHEA:24825]
